Fatty acid biosynthesis in Mammaliicoccus sciuri
Subsystem of 1296.67 (emmamglass/ProbioticsAndWomensHealth), a genome-scale metabolic model of Mammaliicoccus sciuri. It holds 39 reactions and 26 genes.
The model file names no subsystems; reactions are grouped by the subsystem or pathway that their identifiers have in BiGG, VMH, KEGG or MetaCyc, so a group may be only a fragment of its pathway.
Identifiers like sscu:CEP64_01355 are KEGG genes, often of other species, which seem to stand in for this genome's matching genes.

1. (3R)-3-Hydroxypalmitoyl-[acyl-carrier-protein]:NADP+ oxidoreductase (rxn31257_c), EC 1.1.1.100, 2.3.1.85, 2.3.1.86
   R-3-hydroxypalmitoyl-acyl-carrierprotein- + NADP + 2 H+ <-> 3-oxohexadecanoyl-acp + NADPH  (cytosol)
   Genes: sscu:CEP64_01355 or cbei:LF65_04398 or hme:HFX_4010 or hdi:HDIA_2609 or cpe:CPE1070 or riv:Riv7116_4905 or sscu:CEP64_00135 or cia:BEN51_03545 or sscu:CEP64_07360 or fpe:Ferpe_0221 or talb:FTW19_23850 or sscu:CEP64_07050 or dte:Dester_1016

2. 3-oxoacyl-[acyl-carrier-protein] synthase (rxn31276_c), EC 2.3.1.179, 2.3.1.180, 2.3.1.41
   Myristoyl-ACP + Malonyl-acyl-carrierprotein- <-> CO2 + 3-oxohexadecanoyl-acp + ACP  (cytosol)
   Genes: sscu:CEP64_08775

3. FabD (rxn30156_c), EC 2.3.1.39, 2.3.1.85, 2.3.1.86
   ACP + H+ + Malonyl-CoA <-> Malonyl-acyl-carrierprotein- + CoA  (cytosol)
   Genes: sscu:CEP64_07365

4. 3-oxo-hexanoyl-[acyl-carrier protein] synthase (rxn38482_c), EC 2.3.1.179, 2.3.1.180, 2.3.1.41
   Butyryl-ACP + Malonyl-acyl-carrierprotein- <-> CO2 + 3-Oxohexanoyl-[acp] + ACP  (cytosol)
   Genes: sscu:CEP64_08775

5. 3-Hydroxyhexanoyl-[Acyl-Carrier Protein] Reductase (rxn38484_c), EC 1.1.1.100, 2.3.1.85, 2.3.1.86
   D-3-Hydroxyhexanoyl-[acp] + NADP <-> 3-Oxohexanoyl-[acp] + NADPH  (cytosol)
   Genes: sscu:CEP64_01355 or cbei:LF65_04398 or hme:HFX_4010 or hdi:HDIA_2609 or cpe:CPE1070 or riv:Riv7116_4905 or sscu:CEP64_00135 or cia:BEN51_03545 or sscu:CEP64_07360 or fpe:Ferpe_0221 or talb:FTW19_23850 or sscu:CEP64_07050 or dte:Dester_1016

6. 3-oxo-decanoyl-[acyl-carrier protein] synthase (rxn38486_c), EC 2.3.1.179, 2.3.1.180, 2.3.1.41
   Octanoyl-ACP + Malonyl-acyl-carrierprotein- <-> CO2 + 3-oxodecanoyl-acp + ACP  (cytosol)
   Genes: sscu:CEP64_08775

7. (3R)-3-Hydroxydecanoyl-[acyl-carrier-protein]:NADP+ oxidoreductase (rxn31255_c), EC 1.1.1.100, 2.3.1.85, 2.3.1.86
   (R)-3-Hydroxydecanoyl-[acyl-carrier protein] + NADP <-> 3-oxodecanoyl-acp + NADPH + H+  (cytosol)
   Genes: sscu:CEP64_01355 or cbei:LF65_04398 or hme:HFX_4010 or hdi:HDIA_2609 or cpe:CPE1070 or riv:Riv7116_4905 or sscu:CEP64_00135 or cia:BEN51_03545 or sscu:CEP64_07360 or fpe:Ferpe_0221 or talb:FTW19_23850 or sscu:CEP64_07050 or dte:Dester_1016

8. Beta-Ketoacyl-Acp Synthetase (rxn38490_c), EC 2.3.1.179, 2.3.1.180, 2.3.1.41
   Dodecanoyl-ACP + Malonyl-acyl-carrierprotein- <-> CO2 + 3-oxotetradecanoyl-acp + ACP  (cytosol)
   Genes: sscu:CEP64_08775

9. 3-Oxo-Meristoyl-[Acyl-Carrier Protein] Reductase (rxn38492_c), EC 1.1.1.100, 2.3.1.85, 2.3.1.86
   HMA + NADP <-> 3-oxotetradecanoyl-acp + NADPH  (cytosol)
   Genes: sscu:CEP64_01355 or cbei:LF65_04398 or hme:HFX_4010 or hdi:HDIA_2609 or cpe:CPE1070 or riv:Riv7116_4905 or sscu:CEP64_00135 or cia:BEN51_03545 or sscu:CEP64_07360 or fpe:Ferpe_0221 or talb:FTW19_23850 or sscu:CEP64_07050 or dte:Dester_1016

10. 3-oxo-octanoyl-[acyl-carrier protein] synthase (rxn38485_c), EC 2.3.1.179, 2.3.1.180, 2.3.1.41
   Hexanoyl-ACP + H+ + Malonyl-acyl-carrierprotein- <-> CO2 + 3-oxooctanoyl-acp + ACP  (cytosol)
   Genes: sscu:CEP64_08775

11. (3R)-3-Hydroxyoctanoyl-[acyl-carrier-protein]:NADP+ oxidoreductase (rxn31256_c), EC 1.1.1.100, 2.3.1.85, 2.3.1.86
   (R)-3-Hydroxyoctanoyl-[acyl-carrier protein] + NADP <-> 3-oxooctanoyl-acp + NADPH + H+  (cytosol)
   Genes: sscu:CEP64_01355 or cbei:LF65_04398 or hme:HFX_4010 or hdi:HDIA_2609 or cpe:CPE1070 or riv:Riv7116_4905 or sscu:CEP64_00135 or cia:BEN51_03545 or sscu:CEP64_07360 or fpe:Ferpe_0221 or talb:FTW19_23850 or sscu:CEP64_07050 or dte:Dester_1016

12. Acetoacetyl-[Acyl-Carrier Protein] Synthase (rxn37965_c), EC 2.3.1.179, 2.3.1.180, 2.3.1.41
   Acetyl-ACP + Malonyl-acyl-carrierprotein- <-> CO2 + Acetoacetyl-ACP + ACP  (cytosol)
   Genes: sscu:CEP64_08775

13. (3R)-3-Hydroxybutanoyl-[acyl-carrier protein]:NADP+ oxidoreductase (rxn31254_c), EC 1.1.1.100, 2.3.1.85, 2.3.1.86
   (R)-3-Hydroxybutanoyl-[acyl-carrier protein] + NADP <-> Acetoacetyl-ACP + NADPH  (cytosol)
   Genes: sscu:CEP64_01355 or cbei:LF65_04398 or hme:HFX_4010 or hdi:HDIA_2609 or cpe:CPE1070 or riv:Riv7116_4905 or sscu:CEP64_00135 or cia:BEN51_03545 or sscu:CEP64_07360 or fpe:Ferpe_0221 or talb:FTW19_23850 or sscu:CEP64_07050 or dte:Dester_1016

14. 3-oxo-dodecanoyl-[acyl-carrier protein] synthase (rxn38487_c), EC 2.3.1.179, 2.3.1.180, 2.3.1.41
   Decanoyl-ACP + Malonyl-acyl-carrierprotein- <-> CO2 + 3-oxododecanoyl-acp + ACP  (cytosol)
   Genes: sscu:CEP64_08775

15. 3-Oxo-Dodecanoyl-[Acyl-Carrier Protein] Reductase (rxn38489_c), EC 1.1.1.100, 2.3.1.85, 2.3.1.86
   D-3-Hydroxydodecanoyl-[acp] + NADP <-> 3-oxododecanoyl-acp + NADPH  (cytosol)
   Genes: sscu:CEP64_01355 or cbei:LF65_04398 or hme:HFX_4010 or hdi:HDIA_2609 or cpe:CPE1070 or riv:Riv7116_4905 or sscu:CEP64_00135 or cia:BEN51_03545 or sscu:CEP64_07360 or fpe:Ferpe_0221 or talb:FTW19_23850 or sscu:CEP64_07050 or dte:Dester_1016

16. 3-Oxoacyl-[Acyl-Carrier-Protein] Synthase Homolog (rxn30096_c), EC 2.3.1.-, 2.3.1.179, 2.3.1.41
   hexadecanoyl-acp + H+ + Malonyl-acyl-carrierprotein- <-> 3-Oxostearoyl-[acp] + CO2 + ACP  (cytosol)
   Genes: sscu:CEP64_08775

17. Acyl-Coenzyme A Ligase (rxn37337_c), EC 6.2.1.3
   Palmitate + ATP + CoA -> Palmitoyl-CoA + PPi + AMP + H+  (cytosol)
   Genes: sscu:CEP64_08405 or sscu:CEP64_00185 or shi:Shel_23800

18. ACCOACr (rxn38011_c), EC 6.4.1.2
   ATP + Acetyl-CoA + H2CO3 -> ADP + Phosphate + H+ + Malonyl-CoA  (cytosol)
   Genes: sscu:CEP64_05680 or sscu:CEP64_04805 or sscu:CEP64_04800 or sscu:CEP64_05675 or sscu:CEP64_05235 or sscu:CEP64_05240

19. Fatty-Acid Synthase (rxn31323_c), EC 2.3.1.85, 2.3.1.86, 4.2.1.58
   (R)-3-Hydroxyoctanoyl-[acyl-carrier protein] <-> (2E)-Octenoyl-[acp] + H2O  (cytosol)
   Genes: sscu:CEP64_02890

20. Enoyl-[Acyl-Carrier-Protein] Reductase (Nadph) (N-C8:0) (rxn34718_c), EC 1.3.1.10, 1.3.1.39, 2.3.1.85
   NADPH + H+ + (2E)-Octenoyl-[acp] <-> NADP + Octanoyl-ACP  (cytosol)
   Genes: sscu:CEP64_08655

21. Trans Oct-2-Enoyl-[Acp] Reductase (rxn25746_c), EC 1.3.1.9, 2.3.1.86
   NAD + Octanoyl-ACP <-> NADH + H+ + (2E)-Octenoyl-[acp]  (cytosol)
   Genes: sscu:CEP64_08655

22. Fatty-Acid Synthase (rxn31322_c), EC 2.3.1.85, 2.3.1.86, 4.2.1.58
   D-3-Hydroxyhexanoyl-[acp] <-> (2E)-Hexenoyl-[acp] + H2O  (cytosol)
   Genes: sscu:CEP64_02890

23. Enoyl-[Acyl-Carrier-Protein] Reductase (Nadph) (N-C6:0) (rxn34717_c), EC 1.3.1.10, 1.3.1.39, 2.3.1.85
   NADPH + H+ + (2E)-Hexenoyl-[acp] <-> NADP + Hexanoyl-ACP  (cytosol)
   Genes: sscu:CEP64_08655

24. Trans Hex-2-Enoyl-[Acp]-Reductase (rxn25745_c), EC 1.3.1.9, 2.3.1.86
   NAD + Hexanoyl-ACP <-> NADH + H+ + (2E)-Hexenoyl-[acp]  (cytosol)
   Genes: sscu:CEP64_08655

25. Fatty-Acid Synthase (rxn31324_c), EC 2.3.1.85, 2.3.1.86, 4.2.1.58
   (R)-3-Hydroxydecanoyl-[acyl-carrier protein] <-> (2E)-Decenoyl-[acp] + H2O + H+  (cytosol)
   Genes: sscu:CEP64_02890

26. 2enoyl-acp reductase (c10:0) (rxn31272_c), EC 1.3.1.9, 2.3.1.86
   NAD + Decanoyl-ACP <-> NADH + 2 H+ + (2E)-Decenoyl-[acp]  (cytosol)
   Genes: sscu:CEP64_08655

27. Enoyl-[Acyl-Carrier-Protein] Reductase (Nadph) (N-C10:0) (rxn34709_c), EC 1.3.1.10, 2.3.1.85
   NADPH + 2 H+ + (2E)-Decenoyl-[acp] <-> NADP + Decanoyl-ACP  (cytosol)
   Genes: sscu:CEP64_08655

28. Crotonoyl-[Acyl-Carrier-Protein] Hydratase (rxn31321_c), EC 4.2.1.58
   (R)-3-Hydroxybutanoyl-[acyl-carrier protein] <-> But-2-enoyl-[acyl-carrier protein] + H2O  (cytosol)
   Genes: sscu:CEP64_02890

29. 2enoyl-acp reductase (c4:0) (rxn31253_c), EC 1.3.1.9, 2.3.1.86
   NAD + Butyryl-ACP <-> NADH + 2 H+ + But-2-enoyl-[acyl-carrier protein]  (cytosol)
   Genes: sscu:CEP64_08655

30. Enoyl-[Acyl-Carrier-Protein] Reductase (Nadph) (N-C4:0) (rxn34716_c), EC 1.3.1.10
   NADPH + 2 H+ + But-2-enoyl-[acyl-carrier protein] <-> NADP + Butyryl-ACP  (cytosol)
   Genes: sscu:CEP64_08655

31. Fatty-Acid Synthase (rxn31325_c), EC 2.3.1.85, 2.3.1.86, 4.2.1.58
   D-3-Hydroxydodecanoyl-[acp] <-> (2E)-Dodecenoyl-[acp] + H2O  (cytosol)
   Genes: sscu:CEP64_02890

32. Trans Dodec-2-Enoyl-[Acp] Reductase (rxn25749_c), EC 1.3.1.9, 2.3.1.86
   NAD + Dodecanoyl-ACP <-> NADH + 2 H+ + (2E)-Dodecenoyl-[acp]  (cytosol)
   Genes: sscu:CEP64_08655

33. Enoyl-[Acyl-Carrier-Protein] Reductase (Nadph) (N-C12:0) (rxn34710_c), EC 1.3.1.10, 1.3.1.39, 2.3.1.85
   NADPH + 2 H+ + (2E)-Dodecenoyl-[acp] <-> NADP + Dodecanoyl-ACP  (cytosol)
   Genes: sscu:CEP64_08655

34. Fatty-Acid Synthase (rxn31326_c), EC 2.3.1.85, 2.3.1.86, 4.2.1.59
   HMA <-> (2E)-Tetradecenoyl-[acp] + H2O  (cytosol)
   Genes: sscu:CEP64_02890

35. C-acyltransferase(decarboxylating, oxoacyl- and enoyl-reducing) (rxn31275_c), EC 1.3.1.9, 2.3.1.86
   NAD + Myristoyl-ACP <-> NADH + 2 H+ + (2E)-Tetradecenoyl-[acp]  (cytosol)
   Genes: sscu:CEP64_08655

36. C-acyltransferase(decarboxylating, oxoacyl- and enoyl-reducing and (rxn30116_c), EC 1.3.1.10, 2.3.1.85
   NADP + Myristoyl-ACP <-> NADPH + 2 H+ + (2E)-Tetradecenoyl-[acp]  (cytosol)
   Genes: sscu:CEP64_08655

37. Fatty-Acid Synthase (rxn31327_c), EC 2.3.1.85, 2.3.1.86, 4.2.1.61
   2 H+ + R-3-hydroxypalmitoyl-acyl-carrierprotein- <-> (2E)-Hexadecenoyl-[acp] + H2O  (cytosol)
   Genes: sscu:CEP64_02890

38. Hexadecanoyl-[Acyl-Carrier Protein:Malonyl-Coa (rxn31887_c), EC 1.3.1.10, 2.3.1.85
   NADPH + H+ + (2E)-Hexadecenoyl-[acp] <-> NADP + hexadecanoyl-acp  (cytosol)
   Genes: sscu:CEP64_08655

39. 2enoyl-acp reductase (c16:0) (rxn31277_c), EC 1.3.1.9, 2.3.1.86
   NAD + hexadecanoyl-acp <-> NADH + H+ + (2E)-Hexadecenoyl-[acp]  (cytosol)
   Genes: sscu:CEP64_08655

Genes: sscu:CEP64_01355, cbei:LF65_04398, hme:HFX_4010, hdi:HDIA_2609, cpe:CPE1070, riv:Riv7116_4905, sscu:CEP64_00135, cia:BEN51_03545, sscu:CEP64_07360, fpe:Ferpe_0221, talb:FTW19_23850, sscu:CEP64_07050, dte:Dester_1016, sscu:CEP64_07365, sscu:CEP64_08405, sscu:CEP64_00185, shi:Shel_23800, sscu:CEP64_05680, sscu:CEP64_04805, sscu:CEP64_04800, sscu:CEP64_05675, sscu:CEP64_05235, sscu:CEP64_05240, sscu:CEP64_08775, sscu:CEP64_02890, sscu:CEP64_08655